DTDP-L-rhamnose biosynthesis in Corynebacterium doosanense CAU 212 = DSM 45436

Class: Carbohydrate biosynthesis. Proteins placed by automatic annotation (unreviewed entries).

Other members. Genes: CDOO_02160 (A0A097IDJ3)
